Organism: Ustilago trichophora. Proteins placed by automatic annotation (unreviewed entries).

Other members. Genes: UTRI_05207 (A0A5C3EKI8), UTRI_05207_B (A0A5C3EN67)

Pathway: glycerol degradation via glycerol kinase pathway (polyol metabolism) in Ustilago trichophora.
